Intracellular auxin transport

Organism: Arabidopsis thaliana
Source: Plant Reactome R-ATH-8868949; GO: obsolete auxin homeostasis (GO:0010252)

Inferred computationally, by protein orthology, from the curated rice pathway; names of forms and residue numbers follow that pathway's proteins.

Part of: Auxin transport

Steps (the source gives no order):

Reaction 1: PIN LIKES mediated auxin transport from endoplasmic reticulum to cytosol
IAA [endoplasmic reticulum lumen] -> IAA [cytosol]
Enzyme or catalyst: PILS homolog auxin transporter [endoplasmic reticulum membrane], auxin transmembrane transporter activity
Where:
  IAA = indole-3-acetic acid
  PILS homolog auxin transporter = any of Homologues of PILS1, AT1G71090, AT5G01990, Homologues of PILS7a
  Homologues of PILS1 = any of AT1G76530, AT1G20925, AT1G76520
  Homologues of PILS7a = any of AT5G65980, AT2G17500

Reaction 2: IAA transport from vacuolar lumen to cytoplasm: WAT1 mediated
IAA [plant-type vacuole lumen] -> IAA [cytosol]
Enzyme or catalyst: WAT1 [plant-type vacuole membrane], auxin transmembrane transporter activity

Participating genes (8): AT1G20925, AT1G71090, AT1G76520, AT1G76530, AT2G17500, AT5G01990, AT5G65980, WAT1